Transport in unclassified Muribaculaceae (metagenomic species pangenome msp_0813)
Subsystem of Gut microbiome atlas model msp_0813, a genome-scale metabolic model of unclassified Muribaculaceae (metagenomic species pangenome msp_0813). It holds 156 reactions.
The model file names no subsystems; reactions are grouped by the subsystem or pathway that their identifiers have in BiGG, VMH, KEGG or MetaCyc, so a group may be only a fragment of its pathway.

reaction | equation | compartment | EC | gene rule | PMID
t_Cl | Cl- [boundary] <=> Cl- [cytosol] | several | - | - | -
t_Sulfate | Sulfate [boundary] <=> Sulfate [cytosol] | several | - | - | -
t_Cu2+ | Cu2+ [boundary] <=> Cu2+ [cytosol] | several | - | - | -
t_Mg | Mg [boundary] <=> Mg [cytosol] | several | - | - | -
t_Ca2+ | Ca2+ [boundary] <=> Ca2+ [cytosol] | several | - | - | -
t_NH3 | NH3 [boundary] <=> NH3 [cytosol] | several | - | - | -
t_H2O | H2O [boundary] <=> H2O [cytosol] | several | - | - | -
t_Biomass | Biomass [boundary] <=> Biomass [cytosol] | several | - | - | -
t_Butyrate | Butyrate [boundary] <=> Butyrate [cytosol] | several | - | - | -
t_D-Lactate | D-Lactate [boundary] <=> D-Lactate [cytosol] | several | - | - | -
t_Formate | Formate [boundary] <=> Formate [cytosol] | several | - | - | -
t_H2 | H2 [boundary] <=> H2 [cytosol] | several | - | - | -
t_Nitrite | Nitrite [boundary] <=> Nitrite [cytosol] | several | - | - | -
t_Phosphate | Phosphate [boundary] <=> Phosphate [cytosol] | several | - | - | -
t_Propionate | Propionate [boundary] <=> Propionate [cytosol] | several | - | - | -
t_O2 | O2 [boundary] <=> O2 [cytosol] | several | - | - | -
t_D-Glucose | D-Glucose [boundary] <=> D-Glucose [cytosol] | several | - | - | -
t_CO2 | CO2 [boundary] <=> CO2 [cytosol] | several | - | - | -
t_Acetate | Acetate [boundary] <=> Acetate [cytosol] | several | - | - | -
t_Succinate | Succinate [boundary] <=> Succinate [cytosol] | several | - | - | -
t_H2S | H2S [boundary] <=> H2S [cytosol] | several | - | - | -
t_Fe2 | Fe2+ [boundary] <=> Fe2+ [cytosol] | several | - | - | -
t_fe3 | fe3 [boundary] <=> fe3 [cytosol] | several | - | - | -
t_Acetaldehyde | Acetaldehyde [boundary] <=> Acetaldehyde [cytosol] | several | - | - | -
t_Adenosine | Adenosine [boundary] <=> Adenosine [cytosol] | several | - | - | -
t_AMP | AMP [boundary] <=> AMP [cytosol] | several | - | - | -
t_Amylotriose | Amylotriose [boundary] <=> Amylotriose [cytosol] | several | - | - | -
t_BIOT | BIOT [boundary] <=> BIOT [cytosol] | several | - | - | -
t_Choline | Choline [boundary] <=> Choline [cytosol] | several | - | - | -
t_Cytidine | Cytidine [boundary] <=> Cytidine [cytosol] | several | - | - | -
t_Cytosine | Cytosine [boundary] <=> Cytosine [cytosol] | several | - | - | -
t_DAlanine | D-Alanine [boundary] <=> D-Alanine [cytosol] | several | - | - | -
t_Deoxyadenosine | Deoxyadenosine [boundary] <=> Deoxyadenosine [cytosol] | several | - | - | -
t_Deoxycytidine | Deoxycytidine [boundary] <=> Deoxycytidine [cytosol] | several | - | - | -
t_Deoxyguanosine | Deoxyguanosine [boundary] <=> Deoxyguanosine [cytosol] | several | - | - | -
t_Deoxyinosine | Deoxyinosine [boundary] <=> Deoxyinosine [cytosol] | several | - | - | -
t_Deoxyuridine | Deoxyuridine [boundary] <=> Deoxyuridine [cytosol] | several | - | - | -
t_DRibose | D-Ribose [boundary] <=> D-Ribose [cytosol] | several | - | - | -
t_DSerine | D-Serine [boundary] <=> D-Serine [cytosol] | several | - | - | -
t_GLUM | GLUM [boundary] <=> GLUM [cytosol] | several | - | - | -
t_Glycerol | Glycerol [boundary] <=> Glycerol [cytosol] | several | - | - | -
t_GSH | GSH [boundary] <=> GSH [cytosol] | several | - | - | -
t_Guanine | Guanine [boundary] <=> Guanine [cytosol] | several | - | - | -
t_H2S2O3 | H2S2O3 [boundary] <=> H2S2O3 [cytosol] | several | - | - | -
t_Heme | Heme [boundary] <=> Heme [cytosol] | several | - | - | -
t_Homocysteine | Homocysteine [boundary] <=> Homocysteine [cytosol] | several | - | - | -
t_HYXN | HYXN [boundary] <=> HYXN [cytosol] | several | - | - | -
t_Inosine | Inosine [boundary] <=> Inosine [cytosol] | several | - | - | -
t_LACT | LACT [boundary] <=> LACT [cytosol] | several | - | - | -
t_LAlanine | L-Alanine [boundary] <=> L-Alanine [cytosol] | several | - | - | -
t_LArabinose | L-Arabinose [boundary] <=> L-Arabinose [cytosol] | several | - | - | -
t_LArginine | L-Arginine [boundary] <=> L-Arginine [cytosol] | several | - | - | -
t_LAsparagine | L-Asparagine [boundary] <=> L-Asparagine [cytosol] | several | - | - | -
t_LAspartate | L-Aspartate [boundary] <=> L-Aspartate [cytosol] | several | - | - | -
t_LCysteine | L-Cysteine [boundary] <=> L-Cysteine [cytosol] | several | - | - | -
t_LGlutamate | L-Glutamate [boundary] <=> L-Glutamate [cytosol] | several | - | - | -
t_LGlutamine | L-Glutamine [boundary] <=> L-Glutamine [cytosol] | several | - | - | -
t_LHistidine | L-Histidine [boundary] <=> L-Histidine [cytosol] | several | - | - | -
t_LInositol | L-Inositol [boundary] <=> L-Inositol [cytosol] | several | - | - | -
t_LIsoleucine | L-Isoleucine [boundary] <=> L-Isoleucine [cytosol] | several | - | - | -
t_LLeucine | L-Leucine [boundary] <=> L-Leucine [cytosol] | several | - | - | -
t_LLysine | L-Lysine [boundary] <=> L-Lysine [cytosol] | several | - | - | -
t_LMethionine | L-Methionine [boundary] <=> L-Methionine [cytosol] | several | - | - | -
t_LPhenylalanine | L-Phenylalanine [boundary] <=> L-Phenylalanine [cytosol] | several | - | - | -
t_LThreonine | L-Threonine [boundary] <=> L-Threonine [cytosol] | several | - | - | -
t_LTryptophan | L-Tryptophan [boundary] <=> L-Tryptophan [cytosol] | several | - | - | -
t_LTyrosine | L-Tyrosine [boundary] <=> L-Tyrosine [cytosol] | several | - | - | -
t_LValine | L-Valine [boundary] <=> L-Valine [cytosol] | several | - | - | -
t_Maltose | Maltose [boundary] <=> Maltose [cytosol] | several | - | - | -
t_Niacin | Niacin [boundary] <=> Niacin [cytosol] | several | - | - | -
t_Ornithine | Ornithine [boundary] <=> Ornithine [cytosol] | several | - | - | -
t_PPi | PPi [boundary] <=> PPi [cytosol] | several | - | - | -
t_Pyridoxol | Pyridoxol [boundary] <=> Pyridoxol [cytosol] | several | - | - | -
t_XAN | XAN [boundary] <=> XAN [cytosol] | several | - | - | -
t_(R)3Hydroxybutanoate | (R)-3-Hydroxybutanoate [boundary] <=> (R)-3-Hydroxybutanoate [cytosol] | several | - | - | -
t_5Deoxyadenosine | 5'-Deoxyadenosine [boundary] <=> 5'-Deoxyadenosine [cytosol] | several | - | - | -
t_Acetoacetate | Acetoacetate [boundary] <=> Acetoacetate [cytosol] | several | - | - | -
t_Calomide | Calomide [boundary] <=> Calomide [cytosol] | several | - | - | -
t_Cbl | Cbl [boundary] <=> Cbl [cytosol] | several | - | - | -
t_CysGly | Cys-Gly [boundary] <=> Cys-Gly [cytosol] | several | - | - | -
t_Dulcose | Dulcose [boundary] <=> Dulcose [cytosol] | several | - | - | -
t_Glycine | Glycine [boundary] <=> Glycine [cytosol] | several | - | - | -
t_Glycolaldehyde | Glycolaldehyde [boundary] <=> Glycolaldehyde [cytosol] | several | - | - | -
t_LProline | L-Proline [boundary] <=> L-Proline [cytosol] | several | - | - | -
t_Maltohexaose | Maltohexaose [boundary] <=> Maltohexaose [cytosol] | several | - | - | -
t_Methanol | Methanol [boundary] <=> Methanol [cytosol] | several | - | - | -
t_NAcetylDglucosamine | N-Acetyl-D-glucosamine [boundary] <=> N-Acetyl-D-glucosamine [cytosol] | several | - | - | -
t_Putrescine | Putrescine [boundary] <=> Putrescine [cytosol] | several | - | - | -
t_Pyridoxal | Pyridoxal [boundary] <=> Pyridoxal [cytosol] | several | - | - | -
t_Riboflavin | Riboflavin [boundary] <=> Riboflavin [cytosol] | several | - | - | -
t_Sorbitol | Sorbitol [boundary] <=> Sorbitol [cytosol] | several | - | - | -
t_Spermidine | Spermidine [boundary] <=> Spermidine [cytosol] | several | - | - | -
t_Sucrose | Sucrose [boundary] <=> Sucrose [cytosol] | several | - | - | -
t_Taurine | Taurine [boundary] <=> Taurine [cytosol] | several | - | - | -
t_Thiamin | Thiamin [boundary] <=> Thiamin [cytosol] | several | - | - | -
t_Thyminose | Thyminose [boundary] <=> Thyminose [cytosol] | several | - | - | -
t_TRHL | TRHL [boundary] <=> TRHL [cytosol] | several | - | - | -
t_Uracil | Uracil [boundary] <=> Uracil [cytosol] | several | - | - | -
t_Uridine | Uridine [boundary] <=> Uridine [cytosol] | several | - | - | -
t_Mn2+ | Mn2+ [boundary] <=> Mn2+ [cytosol] | several | - | - | -
t_Formaldehyde | Formaldehyde [boundary] <=> Formaldehyde [cytosol] | several | - | - | -
t_Fumarate | Fumarate [boundary] <=> Fumarate [cytosol] | several | - | - | -
t_Oxidized glutathione | Oxidized glutathione [boundary] <=> Oxidized glutathione [cytosol] | several | - | - | -
t_Adenine | Adenine [boundary] <=> Adenine [cytosol] | several | - | - | -
t_Nicotinamide | Nicotinamide [boundary] <=> Nicotinamide [cytosol] | several | - | - | -
t_Co2+ | Co2+ [boundary] <=> Co2+ [cytosol] | several | - | - | -
t_D-Glutamate | D-Glutamate [boundary] <=> D-Glutamate [cytosol] | several | - | - | -
t_Chorismate | Chorismate [boundary] <=> Chorismate [cytosol] | several | - | - | -
t_Folate | Folate [boundary] <=> Folate [cytosol] | several | - | - | -
t_N-Acetyl-D-mannosamine | N-Acetyl-D-mannosamine [boundary] <=> N-Acetyl-D-mannosamine [cytosol] | several | - | - | -
t_Siroheme | Siroheme [boundary] <=> Siroheme [cytosol] | several | - | - | -
t_Selenate | Selenate [boundary] <=> Selenate [cytosol] | several | - | - | -
t_Menaquinone 7 | Menaquinone 7 [boundary] <=> Menaquinone 7 [cytosol] | several | - | - | -
NADH dehydrogenase (menaquinone-7 & 4 protons) | NADH [cytosol] + 5 H+ [cytosol] + Menaquinone 7 [cytosol] => NAD [cytosol] + mql7 [cytosol] + 4 H+ [extracellularC] | several | 1.6.5.3 | - | -
NADH dehydrogenase (Menaquinone 7 & 2 protons) | NADH [cytosol] + 3 H+ [cytosol] + Menaquinone 7 [cytosol] => NAD [cytosol] + mql7 [cytosol] + 2 H+ [extracellularC] | several | - | - | -
t_2-Demethylmenaquinone 8 | 2-Demethylmenaquinone 8 [boundary] <=> 2-Demethylmenaquinone 8 [cytosol] | several | - | - | -
NADH dehydrogenase (demethylmenaquinone-8 & 3 protons) (periplasm) | NADH [cytosol] + 2-Demethylmenaquinone 8 [cytosol] + H+ [extracellularC] => NAD [cytosol] + 2-Demethylmenaquinol 8 [cytosol] | several | 1.6.5.3 | - | -
NADH dehydrogenase (demethylmenaquinone-8 & 2.8 protons) | NADH [cytosol] + 3.8 H+ [cytosol] + 2-Demethylmenaquinone 8 [cytosol] => NAD [cytosol] + 2-Demethylmenaquinol 8 [cytosol] + 2.8 H+ [extracellularC] | several | 1.6.5.3 | - | -
t_Menaquinone 8 | Menaquinone 8 [boundary] <=> Menaquinone 8 [cytosol] | several | - | - | -
NADH dehydrogenase (menaquinone-8 & 3 protons) (periplasm) | NADH [cytosol] + 4 H+ [cytosol] + Menaquinone 8 [cytosol] => NAD [cytosol] + Menaquinol 8 [cytosol] + 3 H+ [extracellularC] | several | 1.6.5.3 | - | -
NADH dehydrogenase (menaquinone-8 & 2 protons) | NADH [cytosol] + 3 H+ [cytosol] + Menaquinone 8 [cytosol] => NAD [cytosol] + Menaquinol 8 [cytosol] + 2 H+ [extracellularC] | several | 1.6.5.3 | - | -
t_Ubiquinone-8 | Ubiquinone-8 [boundary] <=> Ubiquinone-8 [cytosol] | several | - | - | -
t_2-Oxobutyrate | 2-Oxobutyrate [boundary] <=> 2-Oxobutyrate [cytosol] | several | - | - | -
t_3MOP | 3MOP [boundary] <=> 3MOP [cytosol] | several | - | - | -
t_ABEE | ABEE [boundary] <=> ABEE [cytosol] | several | - | - | -
t_Neu5Ac | Neu5Ac [boundary] <=> Neu5Ac [cytosol] | several | - | - | -
t_Glycerol-3-phosphate | Glycerol-3-phosphate [boundary] <=> Glycerol-3-phosphate [cytosol] | several | - | - | -
t_H+ | H+ [boundary] <=> H+ [cytosol] | several | - | - | -
t_indol | indol [boundary] <=> indol [cytosol] | several | - | - | -
t_Nicotinamide ribonucleotide | Nicotinamide ribonucleotide [boundary] <=> Nicotinamide ribonucleotide [cytosol] | several | - | - | -
t_PAN | PAN [boundary] <=> PAN [cytosol] | several | - | - | -
t_Pyridoxal phosphate | Pyridoxal phosphate [boundary] <=> Pyridoxal phosphate [cytosol] | several | - | - | -
t_Zn2+ | Zn2+ [boundary] <=> Zn2+ [cytosol] | several | - | - | -
t_1,2-Diacyl-sn-glycerol dioctadecanoyl | 1,2-Diacyl-sn-glycerol dioctadecanoyl [boundary] <=> 1,2-Diacyl-sn-glycerol dioctadecanoyl [cytosol] | several | - | - | -
t_meso-2,6-Diaminopimelate | meso-2,6-Diaminopimelate [boundary] <=> meso-2,6-Diaminopimelate [cytosol] | several | - | - | -
t_L-Serine | L-Serine [boundary] <=> L-Serine [cytosol] | several | - | - | -
t_D-Fructose | D-Fructose [boundary] <=> D-Fructose [cytosol] | several | - | - | -
t_D-Mannose | D-Mannose [boundary] <=> D-Mannose [cytosol] | several | - | - | -
t_Oxalate | Oxalate [boundary] <=> Oxalate [cytosol] | several | - | - | -
t_L-Rhamnose | L-Rhamnose [boundary] <=> L-Rhamnose [cytosol] | several | - | - | -
t_beta D-Galactose | beta D-Galactose [boundary] <=> beta D-Galactose [cytosol] | several | - | - | -
t_L-Fucose | L-Fucose [boundary] <=> L-Fucose [cytosol] | several | - | - | -
t_Arabinan | Arabinan [boundary] <=> Arabinan [cytosol] | several | - | - | -
t_Starch | Starch [boundary] <=> Starch [cytosol] | several | - | - | -
t_octanoate | octanoate [boundary] <=> octanoate [cytosol] | several | - | - | -
t_Melibiose | Melibiose [boundary] <=> Melibiose [cytosol] | several | - | - | -
t_Amylose | Amylose [boundary] <=> Amylose [cytosol] | several | - | - | -
t_Raffinose_Melitose | Melitose [boundary] <=> Melitose [cytosol] | several | - | - | -
t_Isovaleric_acid | Isovaleric acid [boundary] <=> Isovaleric acid [cytosol] | several | - | - | -
t_H2O2 | H2O2 [boundary] <=> H2O2 [cytosol] | several | - | - | -
NADH dehydrogenase (ubiquinone-8 & 3 protons) (periplasm) | NADH [cytosol] + 4 H+ [cytosol] + Ubiquinone-8 [cytosol] => NAD [cytosol] + Ubiquinol-8 [cytosol] + 3 H+ [extracellularC] | several | 1.6.5.3 | - | -
NADH:ubiquinone oxidoreductase | QH2 [cytosol] => Q [cytosol] + 2 H+ [extracellularC] | several | 1.6.5.3, 1.6.99.3 | - | -
NADH dehydrogenase (ubiquinone-8 & 4 protons) | NADH [cytosol] + 5 H+ [cytosol] + Ubiquinone-8 [cytosol] => NAD [cytosol] + Ubiquinol-8 [cytosol] + 4 H+ [extracellularC] | several | 1.6.5.3 | - | -
NADH dehydrogenase (methylmenaquinone-7 & 4 protons) | NADH [cytosol] + 5 H+ [cytosol] + methylmenaquinone 7 [cytosol] => NAD [cytosol] + methymenaquinol 7 [cytosol] + 4 H+ [extracellularC] | several | 1.6.5.3 | - | -
NADH dehydrogenase (ubiquinone-8 & 3.5 protons) | NADH [cytosol] + 4.5 H+ [cytosol] + Ubiquinone-8 [cytosol] => NAD [cytosol] + Ubiquinol-8 [cytosol] + 3.5 H+ [extracellularC] | several | 1.6.5.3 | - | -
t_Sulfite | Sulfite [boundary] <=> Sulfite [cytosol] | several | - | - | -